MapMan bin: RNA processing > pre-RNA splicing > U12-type-intron-specific minor spliceosome > U11/U12 small nuclear ribonucleoprotein particle (snRNP) > RNA chaperone (U11/U12-31K)
Species: Spirodela polyrhiza
Database: MapMan bin assignment (MapMan store resource 545)
Identifier: 16.1.2.2.3
Parent bin: RNA processing > pre-RNA splicing > U12-type-intron-specific minor spliceosome > U11/U12 small nuclear ribonucleoprotein particle (snRNP)

Genes assigned to this bin (1):
- spipo11g0055000
